# 485418 targets

Organism: Arabidopsis lyrata
Source: PlantRegMap
Method: promoter motif matches that lie in conserved elements or pass the FunTFBS conservation filter

Targets with a functional binding site (FunTFBS) (73):
317848, 325471, 332761, 470414, 471648, 471808, 471810, 472196, 473376, 473391, 474039, 474040, 476226, 476319, 476615, 476750, 478902, 480044, 481620, 483163, 484176, 485129, 485532, 486489, 488004,
490441, 490685, 490873, 491609, 491693, 491846, 492175, 492672, 493004, 493022, 493326, 494054, 494222, 494366, 495753, 495914, 495944, 496919, 889682, 890387, 897667, 899815, 900998, 903001, 903806,
906822, 912731, 914084, 917411, 918933, 920704, 923101, 928191, 929960, 929992, 930118, 930945, 931932, 932797, 933190, 933760, 935773, 938648, 943614, 945436, 946828, 949018, 951842

Targets with a motif in a conserved element (203):
313480, 315784, 319380, 320709, 322448, 322830, 325141, 325328, 327351, 327725, 327857, 329544, 330673, 330836, 333077, 333078, 334956, 339115, 344496, 344999, 345530, 345641, 348065, 349241, 349845,
353547, 355871, 356714, 471442, 471504, 472556, 472718, 472778, 473184, 473238, 473696, 474105, 474168, 474441, 474709, 474854, 475101, 475103, 475161, 476076, 476240, 476241, 476243, 476363, 476454,
476589, 476592, 476602, 476631, 476807, 477114, 477121, 477412, 477666, 477757, 478110, 478170, 478382, 478515, 478654, 479168, 479613, 480439, 480488, 480879, 481003, 481044, 481062, 481319, 481472,
481693, 481697, 481901, 481938, 481962, 482424, 482644, 482866, 483228, 483726, 483727, 483746, 483787, 484553, 484775, 485440, 485696, 485844, 486700, 487434, 487662, 487856, 488079, 488320, 488326,
488743, 488795, 489643, 489803, 490253, 490334, 490508, 490509, 490548, 490944, 491149, 491347, 491498, 491499, 491506, 491913, 492011, 492020, 492439, 492831, 492961, 492990, 493200, 493462, 493617,
493633, 493698, 493720, 494768, 495608, 496103, 496846, 497108, 497299, 497369, 888976, 890578, 891045, 892269, 892856, 893387, 898746, 901436, 903674, 904843, 909166, 909785, 909881, 912575, 912773,
913807, 914721, 918350, 918785, 919251, 920122, 920337, 921075, 921261, 921743, 922746, 922996, 926432, 926433, 928207, 928231, 928995, 931226, 932367, 932970, 934795, 934847, 935783, 936523, 938002,
938223, 938731, 939358, 939701, 939759, 940941, 941374, 941408, 941535, 941859, 943234, 944335, 944498, 945279, 945327, 946330, 946759, 947351, 947912, 947981, 949369, 950171, 950172, 950231, 951011,
951243, 951491, 951545
